Pathway: Galactose metabolism - Shewanella baltica OS195
KEGG pathway sbn00052
Organism: Shewanella baltica OS195 (Prokaryotes > Bacteria > other Gammaproteobacteria > Shewanella)
Derived from the reference map by orthology, which does not show that the pathway is active here.
Class: Metabolism > Carbohydrate metabolism

[Galactose degradation, Leloir pathway, galactose => alpha-D-glucose-1P (module M00632, partly present)]
Step 1: D-Galactose <=> alpha-D-Galactose (R10619, EC 5.1.3.3). Catalysed by aldose 1-epimerase: Sbal195_0660.
Step 2: alpha-D-Galactose => alpha-D-Galactose 1-phosphate. ATP + alpha-D-Galactose <=> ADP + alpha-D-Galactose 1-phosphate (R01092, EC 2.7.1.6). Catalysed by galactokinase: Sbal195_0661.
Step 3: alpha-D-Galactose 1-phosphate + UDP-glucose <=> UDP-alpha-D-galactose + D-Glucose 1-phosphate. Reaction R00955. No gene is listed for this step.
Step 4: UDP-alpha-D-galactose <=> UDP-glucose. UDP-glucose <=> UDP-alpha-D-galactose (R00291, EC 5.1.3.2). Catalysed by UDP-glucose 4-epimerase: Sbal195_1513.

[Further reactions]
- alpha-D-Glucose <=> alpha-D-Glucose 6-phosphate. ATP + alpha-D-Glucose <=> ADP + alpha-D-Glucose 6-phosphate (R01786, EC 2.7.1.2). Catalysed by glucokinase: Sbal195_1433.
- Sucrose => D-Glucose + D-Fructose. Sucrose + H2O <=> D-Fructose + D-Glucose (R00801, EC 3.2.1.20). Catalysed by alpha-glucosidase: Sbal195_2086, Sbal195_2445.
- D-Glucose 1-phosphate <=> UDP-glucose. UTP + D-Glucose 1-phosphate <=> Diphosphate + UDP-glucose (R00289, EC 2.7.7.9). Catalysed by UTP--glucose-1-phosphate uridylyltransferase: Sbal195_1514.
- D-Glucose 1-phosphate <=> alpha-D-Glucose 6-phosphate (R00959, EC 5.4.2.2). Catalysed by phosphoglucomutase: Sbal195_2196.
